Pyruvate metabolism in uncultured Gardnerella sp.
Subsystem of 293424.6 (emmamglass/bacterialvaginosis_interactions), a genome-scale metabolic model of uncultured Gardnerella sp.. It holds 4 reactions and 4 genes.
The model file names no subsystems; reactions are grouped by the subsystem or pathway that their identifiers have in BiGG, VMH, KEGG or MetaCyc, so a group may be only a fragment of its pathway.
The model names genes by KEGG entries, such as vpa:VP2295. These are probably homologs, not this organism's own genes.

1. Glyoxalase Ii (rxn33079_c), EC 3.1.2.6
   (R)-S-Lactoylglutathione + H2O <-> GSH + D-Lactate + H+  (cytosol)
   Genes: vpa:VP2295

2. NTP:pyruvate O2-phosphotransferase (rxn01667_c), EC 2.7.1.40
   NTP + Pyruvate <-> NDP + Phosphoenolpyruvate + H+  (cytosol)
   Genes: gva:HMPREF0424_0607

3. Phosphoenolpyruvate Carboxylase (rxn32421_c), EC 4.1.1.31
   CO2 + H2O + Phosphoenolpyruvate <-> Phosphate + Oxaloacetate + H+  (cytosol)
   Genes: gva:HMPREF0424_0018

4. Pyruvate Formate Lyase (rxn34258_c), EC 2.3.1.54
   CoA + Pyruvate <-> Acetyl-CoA + Formate  (cytosol)
   Genes: gvg:HMPREF0421_20633